Biosynthesis of various plant secondary metabolites - Thermobispora bispora
KEGG pathway tbi00999
Organism: Thermobispora bispora (Prokaryotes > Bacteria > Actinomycetota > Thermobispora)
Projected from a reference pathway through KEGG orthologs, so not all of it need apply to this organism.
Class: Metabolism > Biosynthesis of other secondary metabolites

Reactions:
- L-Methionine => S-Adenosyl-L-methionine. Orthophosphate + Diphosphate + S-Adenosyl-L-methionine <=> ATP + L-Methionine + H2O (R00177, EC 2.5.1.6). Catalysed by S-adenosylmethionine synthetase: Tbis_1363.
- cis-beta-D-Glucosyl-2-hydroxycinnamate => cis-2-Hydroxycinnamate. cis-beta-D-Glucosyl-2-hydroxycinnamate + H2O <=> cis-2-Hydroxycinnamate + D-Glucose (R04998, EC 3.2.1.21). Catalysed by beta-glucosidase: Tbis_2406, Tbis_2412; beta-glucosidase: Tbis_0839, Tbis_1894, Tbis_1896, Tbis_2605, Tbis_2763.
